Lipoprotein biosynthesis (signal peptide cleavage) in Spirosoma taeanense

Class: Protein modification. Proteins placed by automatic annotation (unreviewed entries).

Other members. Genes: lspA (HNV11_00875, A0A6M5Y3R2)
